Organism: Cucumis melo
Source: MuskmelonCyc enzyme list, placed on PMN pathways by enzyme name (computationally predicted pathway/genome database)

Reactions in order:
1. glycerone phosphate + NAD(P)H + H+ => sn-glycerol 3-phosphate + NAD(P)+ (EC 1.1.1.94)
   no enzyme is linked to this step in the database
2. an acyl-[acyl-carrier protein] + sn-glycerol 3-phosphate => a 2-lysophosphatidate + a soluble [acyl-carrier protein] (EC 2.3.1.15)
   enzyme: acyl-acp:sn-glycerol-3-phosphate 1-O-acyltransferase, encoded by MELO3C023876.2, MELO3C013265.2, MELO3C015908.2, MELO3C003440.2, MELO3C009904.2, MELO3C009182.2, MELO3C014475.2
3. a 2-lysophosphatidate + an acyl-[acyl-carrier protein] => a phosphatidate + a soluble [acyl-carrier protein] (EC 2.3.1.51)
   no enzyme is linked to this step in the database
4. CTP + a phosphatidate + H+ => a CDP-diacylglycerol + diphosphate (EC 2.7.7.41)
   enzyme: CTP:phosphatidate cytidyltransferase, encoded by MELO3C007010.2, MELO3C007432.2, MELO3C021145.2, MELO3C021695.2

Genes (11): MELO3C023876.2, MELO3C013265.2, MELO3C015908.2, MELO3C003440.2, MELO3C009904.2, MELO3C009182.2, MELO3C014475.2, MELO3C007010.2, MELO3C007432.2, MELO3C021145.2, MELO3C021695.2

This is the pathway CDP-diacylglycerol biosynthesis II

Identifier: PWY0-1319
Pathway class: CDP-diacylglycerol Biosynthesis
Part of: phosphatidylglycerol biosynthesis I (plastidic)
Linked pathways: glycerone phosphate -> glycolysis I (from glucose 6-phosphate); a CDP-diacylglycerol -> cardiolipin biosynthesis I -> phosphatidylserine and phosphatidylethanolamine biosynthesis I
Evidence in the reference record: experimental

Summary (from the reference record of this pathway):
This pathway occurs in the plastid. It supplies CDP-diacylglycerol for phosphatidylglycerol biosynthesis. Plastid envelop and thylakoid membranes are predominated by glycolipids. Phosphatidylglycerol is the the only phospholipid found in chloroplast thylakoids, and is critical for the structural and functional integrity of the thylakoid membranes. Note that this pathway is different from CDP-diacylglycerol biosynthesis I. For the two acyl transfer reactions, the acyl donors are acyl-ACP, not acyl-CoA. In this pathway, phosphatidylglycerol is assembled de novo from the newly synthesized fatty acids (acyl-ACPs) within the plastid. It is also referred as the prokaryotic pathway. In Arabidopsis, this pathway accounts for about 85% of phosphatidylglycerol in the plastid.
